Trehalose biosynthesis in Oricola thermophila

Class: Glycan biosynthesis. Proteins placed by automatic annotation (unreviewed entries).

Member: trehalose-phosphatase (EC 3.1.3.12). Genes: otsB (HTY61_04535, A0A6N1VAU3)
  alpha,alpha-trehalose 6-phosphate + H2O = alpha,alpha-trehalose + phosphate [RHEA:23420]
